Organism: Centipeda timonae. Proteins placed by automatic annotation (unreviewed entries).

Member: N-acetylglucosaminyldiphosphoundecaprenol N-acetyl-beta-D-mannosaminyltransferase (EC 2.4.1.187). Genes: H1B31_10510 (A0A7G7VJG6)
  UDP-N-acetyl-alpha-D-mannosamine + N-acetyl-alpha-D-glucosaminyl-di-trans,octa-cis-undecaprenyl diphosphate = N-acetyl-beta-D-mannosaminyl-(1->4)-N-acetyl-alpha-D-glucosaminyl di-trans,octa-cis-undecaprenyl diphosphate + UDP + H(+) [RHEA:16053]

Pathway: teichoic acid biosynthesis (cell wall biogenesis) in Centipeda timonae.
